Lipoprotein biosynthesis (diacylglyceryl transfer) in Corynebacterium halotolerans YIM 70093 = DSM 44683

Class: Protein modification. Proteins placed by automatic annotation (unreviewed entries).

Member: phosphatidylglycerol--prolipoprotein diacylglyceryl transferase (EC 2.5.1.145). Genes: lgt (A605_14422, M1N1S0), lgt (A605_09140, M1NZ86)
  L-cysteinyl-[prolipoprotein] + a 1,2-diacyl-sn-glycero-3-phospho-(1'-sn-glycerol) = an S-1,2-diacyl-sn-glyceryl-L-cysteinyl-[prolipoprotein] + sn-glycerol 1-phosphate + H(+) [RHEA:56712]
